L-threonine degradation via oxydo-reductase pathway in Trinickia soli

Class: Amino-acid degradation. Proteins placed by automatic annotation (unreviewed entries).

Sub-pathway: glycine from L-threonine
Step 1 of 2: L-threonine 3-dehydrogenase (EC 1.1.1.103). Genes: tdh (C0Z19_08080, A0A2N7W9U6)
  L-threonine + NAD(+) = (2S)-2-amino-3-oxobutanoate + NADH + H(+) [RHEA:13161]
Step 2 of 2: glycine C-acetyltransferase (EC 2.3.1.29). Genes: kbl (C0Z19_08085, A0A2N7W9W2)
  glycine + acetyl-CoA = (2S)-2-amino-3-oxobutanoate + CoA [RHEA:20736]
